Organism: Oryza sativa ssp. indica
Source: MapMan bin assignment (PLAZA 5.0)

DSP complex (5):
OsR498G0100014300.01, OsR498G0100300000.01, OsR498G0305700600.01, OsR498G0307378800.01, OsR498G1119486600.01

MapMan bin: RNA processing > RNA 3'-end processing > snRNA maturation
Identifier: 16.3.2
Parent bin: RNA processing > RNA 3'-end processing
Child terms with annotated genes: RNA processing > RNA 3'-end processing > snRNA maturation > DSP snRNA processing complex (5)
